Pathway: Inositol phosphate metabolism - Corynebacterium hindlerae
KEGG pathway chin00562
Organism: Corynebacterium hindlerae (Prokaryotes > Bacteria > Actinomycetota > Corynebacterium)
Projected from a reference pathway through KEGG orthologs, so not all of it need apply to this organism.
Class: Metabolism > Carbohydrate metabolism

Reactions
- 1D-myo-Inositol 3-phosphate => myo-Inositol. 1D-myo-Inositol 3-phosphate + H2O <=> myo-Inositol + Orthophosphate (R01187, EC 3.1.3.25). Catalysed by myo-inositol-1(or 4)-monophosphatase: J5O04_06455, J5O04_07345.
- Inositol 1-phosphate => myo-Inositol. Inositol 1-phosphate + H2O <=> myo-Inositol + Orthophosphate (R01185, EC 3.1.3.25). Catalysed by myo-inositol-1(or 4)-monophosphatase: J5O04_06455, J5O04_07345.
- 3-Oxopropanoate => Acetyl-CoA. 3-Oxopropanoate + CoA + NAD+ <=> Acetyl-CoA + CO2 + NADH + H+ (R00705, EC 1.2.1.18, 1.2.1.27). Catalysed by malonate-semialdehyde dehydrogenase (acetylating) / methylmalonate-semialdehyde dehydrogenase: J5O04_03585, J5O04_10530.
- 3-Oxopropanoate => Acetyl-CoA. 3-Oxopropanoate + CoA + NADP+ <=> Acetyl-CoA + CO2 + NADPH + H+ (R00706, EC 1.2.1.18). Catalysed by malonate-semialdehyde dehydrogenase (acetylating) / methylmalonate-semialdehyde dehydrogenase: J5O04_03585, J5O04_10530.
- Glycerone phosphate => D-Glyceraldehyde 3-phosphate. D-Glyceraldehyde 3-phosphate <=> Glycerone phosphate (R01015, EC 5.3.1.1). Catalysed by triosephosphate isomerase (TIM): J5O04_07855.
- 1D-myo-Inositol 3-phosphate => 1-Phosphatidyl-1D-myo-inositol 3-phosphate. 1D-myo-Inositol 3-phosphate + CDP-diacylglycerol <=> 1-Phosphatidyl-1D-myo-inositol 3-phosphate + CMP (R13328, EC 2.7.8.-). Catalysed by phosphatidylinositol phosphate synthase: J5O04_07475.
- myo-Inositol 4-phosphate => myo-Inositol. myo-Inositol 4-phosphate + H2O <=> myo-Inositol + Orthophosphate (R01186, EC 3.1.3.25). Catalysed by myo-inositol-1(or 4)-monophosphatase: J5O04_06455, J5O04_07345.
- D-Glucose 6-phosphate <=> 1D-myo-Inositol 3-phosphate (R07324, EC 5.5.1.4). Catalysed by myo-inositol-1-phosphate synthase: J5O04_02155.
